EMBL GEMs Bifidobacterium saguini DSM 23967: Tyrosine metabolism
Organism: Bifidobacterium saguini DSM 23967
3 reactions and 2 genes.
The model file names no subsystems; reactions are grouped by the subsystem or pathway that their identifiers have in BiGG, VMH, KEGG or MetaCyc, so a group may be only a fragment of its pathway.

- H2O + NAD+ + 2-Hydroxy-5-carboxymethylmuconate-Semialdehyde → 2 H+ + NADH + 5-Carboxymethyl-2-hydroxymuconate in the cytosol. 4 carboxy 2 hydroxymuconate 6 semialdehyde dehydrogenase (EC 1.2.1.60), no gene assigned.
- 2-Hydroxyhepta-2-4-dienedioate ⇌ 2-Oxohept-3-ene-1,7-dioate in the cytosol. 2-hydroxyhepta-2,4-diene-1,7-dioate isomerase, encoded by WP_033889922.1.
- H2O + 2-Oxohept-3-ene-1,7-dioate → 2,4-Dihydroxyhept-2-enedioate in the cytosol. 2-oxo-hept-3-ene-1,7-dioate hydratase (EC 4.2.1.-), encoded by WP_033890865.1.

Genes: WP_033889922.1, WP_033890865.1